One subsystem of 2763061.3 (emmamglass/ProbioticsAndWomensHealth), a genome-scale metabolic model of Roseburia lenta: 8 reactions and 8 genes.
The model file names no subsystems; reactions are grouped by the subsystem or pathway that their identifiers have in BiGG, VMH, KEGG or MetaCyc, so a group may be only a fragment of its pathway.
Gene identifiers with a prefix, such as csb:CLSA_c24340, appear to be sequence matches in KEGG and can belong to other species.

1. 5-fluorouridine:phosphate alpha-D-ribosyltransferase, EC 2.4.2.3
   5-FU + Ribose 1-phosphate -> 5-Fluorouridine + Phosphate  (cytosol)
   Genes: csb:CLSA_c24340

2. ATP:5-fluorouridine 5'-phosphotransferase, EC 2.7.1.48
   5-Fluorouridine + ATP <-> 5-Fluorouridine monophosphate + ADP + H+  (cytosol)
   Genes: bfi:CIY_31400

3. 5'-deoxy-5-fluorocytidine aminohydrolase, EC 3.5.4.5
   5'-Deoxy-5-fluorocytidine + H2O + H+ <-> Doxifluridine + NH3  (cytosol)
   Genes: dau:Daud_2046 or bhu:bhn_I1267

4. 6-Methylthiopurine 5'-Monophosphate Ribonucleotide:Diphosphate Phospho-D-Ribosyltransferase, EC 2.4.2.8
   6-Methylmercaptopurine + PRPP <-> 6-Methylthioinosine-5'-monophosphate + PPi + H+  (cytosol)
   Genes: pxv:FXF36_08795

5. 6-Thioinosine 5'-Monophosphate:Diphosphate Phospho-D-Ribosyltransferase, EC 2.4.2.8
   Mercaptopurine + PRPP <-> 6-Thioinosine 5'-monophosphate + PPi + H+  (cytosol)
   Genes: pxv:FXF36_08795

6. 6-thioinosine 5'-monophosphate:NAD+ oxidoreductase, EC 1.1.1.205
   6-Thioinosine 5'-monophosphate + H2O + NAD <-> 6-Thioxanthine 5'-monophosphate + NADH + H+  (cytosol)
   Genes: ere:EUBREC_2545

7. 6-Thioxanthine 5'-Monophosphate:L-Glutamine Amido-Ligase (Amp-Forming), EC 6.3.5.2
   6-Thioxanthine 5'-monophosphate + H2O + ATP + L-Glutamine <-> 6-Thioguanosine monophosphate + PPi + AMP + L-Glutamate + 3 H+  (cytosol)
   Genes: rho:RHOM_13030 or chv:CHELV3228_0390

8. 6-Thioguanosine Monophosphate:Diphosphate Phospho-D-Ribosyltransferase, EC 2.4.2.8
   Thioguanine + PRPP <-> PPi + H+ + 6-Thioguanosine monophosphate  (cytosol)
   Genes: pxv:FXF36_08795

Genes: bfi:CIY_31400, csb:CLSA_c24340, rho:RHOM_13030, chv:CHELV3228_0390, ere:EUBREC_2545, dau:Daud_2046, bhu:bhn_I1267, pxv:FXF36_08795

Subsystem: Drug metabolism - other enzymes